Aminoacyl-tRNA biosynthesis in unclassified Clostridiales (metagenomic species pangenome msp_1357)
Subsystem of Gut microbiome atlas model msp_1357, a genome-scale metabolic model of unclassified Clostridiales (metagenomic species pangenome msp_1357). It holds 14 reactions.
The model file names no subsystems; reactions are grouped by the subsystem or pathway that their identifiers have in BiGG, VMH, KEGG or MetaCyc, so a group may be only a fragment of its pathway.

- ATP + H+ + L-Tyrosine + tRNA(Tyr) → PPi + AMP + L-Tyrosyl-tRNA(Tyr) in the cytosol. L-Tyrosine:tRNA(Tyr) ligase (AMP-forming) (EC 6.1.1.1), no gene assigned.
- ATP + L-Alanine + H+ + tRNA(Ala) → PPi + AMP + L-Alanyl-tRNA in the cytosol. L-Alanine:tRNA(Ala) ligase (AMP-forming) (EC 6.1.1.7), no gene assigned.
- ATP + L-Arginine + H+ + tRNA(Arg) → PPi + AMP + L-Arginyl-tRNA in the cytosol. L-Arginine:tRNA(Arg) ligase (AMP-forming) (EC 6.1.1.19), no gene assigned.
- ATP + H+ + L-Asparagine + tRNA(Asn) → PPi + AMP + Asn-tRNA(Asn) in the cytosol. L-Asparagine:tRNA(Asn) ligase (AMP-forming) (EC 6.1.1.22), no gene assigned.
- ATP + H+ + L-Cysteine + tRNA(Cys) → PPi + AMP + L-Cysteinyl-tRNA(Cys) in the cytosol. L-Cysteine:tRNA(Cys) ligase (AMP-forming) (EC 6.1.1.16), no gene assigned.
- ATP + L-Glutamine + H+ + tRNA(Gln) → PPi + AMP + Gln-tRNA(Gln) in the cytosol. L-Glutamine:tRNA(Gln) ligase (AMP-forming) (EC 6.1.1.18), no gene assigned.
- ATP + Glycine + H+ + tRNA(Gly) → PPi + AMP + Glycyl-tRNA(Gly) in the cytosol. Glycine:tRNA(Gly) ligase (AMP-forming) (EC 6.1.1.14), no gene assigned.
- ATP + H+ + L-Isoleucine + tRNA(Ile) → PPi + AMP + L-Isoleucyl-tRNA(Ile) in the cytosol. L-Isoleucine:tRNA(Ile) ligase (AMP-forming) (EC 6.1.1.5), no gene assigned.
- ATP + H+ + L-Leucine + tRNA(Leu) → PPi + AMP + L-Leucyl-tRNA in the cytosol. L-Leucine:tRNA(Leu) ligase (AMP-forming) (EC 6.1.1.4), no gene assigned.
- ATP + H+ + L-Proline + tRNA(Pro) → PPi + AMP + L-Prolyl-tRNA(Pro) in the cytosol. L-Proline:tRNA(Pro) ligase (AMP-forming) (EC 6.1.1.15), no gene assigned.
- ATP + L-Serine + tRNA(Ser) → PPi + AMP + L-Seryl-tRNA(Ser) in the cytosol. L-Serine:tRNA(Ser) ligase (AMP-forming) (EC 6.1.1.11), no gene assigned.
- ATP + L-Threonine + tRNA(Thr) → PPi + AMP + L-Threonyl-tRNA(Thr) in the cytosol. L-Threonine:tRNA(Thr) ligase (AMP-forming) (EC 6.1.1.3), no gene assigned.
- ATP + L-Tryptophan + H+ + tRNA(Trp) → PPi + AMP + L-Tryptophanyl-tRNA(Trp) in the cytosol. L-Tryptophan -tRNA(Trp) ligase (AMP-forming) (EC 6.1.1.2), no gene assigned.
- ATP + H+ + L-Valine + tRNA(Val) → PPi + AMP + L-Valyl-tRNA(Val) in the cytosol. L-Valine:tRNAVal ligase (AMP-forming) (EC 6.1.1.9), no gene assigned.